Bacterial invasion of epithelial cells - Hirundo rustica (Barn swallow)
KEGG pathway hrt05100
Organism: Hirundo rustica (Barn swallow) (Eukaryotes > Animals > Birds > Passeriformes)
Projected from a reference pathway through KEGG orthologs, so not all of it need apply to this organism.
Class: Human Diseases > Infectious disease: bacterial

[Interactions and regulation (reference wiring, genes placed by orthology)]
  CDH1 activates CTNNB1.
  CTNNB1 is linked to CTNNA2/CTNNA3/CTNNA1 and ARHGAP10 (relation type not given).
  ARHGAP10 activates ACTB/ACTG1/120758534 [ACTB_G1].
  CBL ubiquitinates MET.
  MET phosphorylates GAB1.
  GAB1 activates PIK3R3 group (PIK3R3, PIK3R2, PIK3R1, PIK3CA, PIK3CB, PIK3CD) and CRKL/CRK.
  PIK3R3 group activates CDC42.
  CDC42 activates WASL.
  WASL activates ACTR2 group (ACTR2, ACTR3B, ACTR3, ARPC5, ARPC5L, ARPC4, ARPC3, ARPC1A, ARPC1B, ARPC2).
  ACTR2 group activates ACTB/ACTG1/120758534 [ACTB_G1].
  CRKL/CRK activates DOCK1.
  DOCK1 activates RAC1.
  RAC1 activates WASF1/WASF2.
  WASF1/WASF2 activates ACTR2 group.
  SRC activates CTTN/120752311 [CTTN] and PTK2.
  CTTN/120752311 [CTTN] activates DNM3/DNM1/DNM2.
  PTK2 activates BCAR1.
  BCAR1 phosphorylates PXN.
  PXN activates ACTB/ACTG1/120758534 [ACTB_G1].
  FN1 activates ITGB1.
  ITGB1 activates ILK.
  ILK phosphorylates PXN.
  ARHGEF26 activates RHOG/120762094 [RHOG].
  RHOG/120762094 [RHOG] activates ELMO1/ELMO2/ELMO3.
  ELMO1/ELMO2/ELMO3 activates DOCK1.
  RHOA activates ACTB/ACTG1/120758534 [ACTB_G1].
  VCL activates ACTB/ACTG1/120758534 [ACTB_G1].

[Genes]
  PIK3CA (120756929): phosphatidylinositol 4,5-bisphosphate 3-kinase catalytic subunit alpha isoform [K00922; EC 2.7.1.153]
  PIK3CB (120757477): phosphatidylinositol 4,5-bisphosphate 3-kinase catalytic subunit beta isoform [K00922; EC 2.7.1.153]
  PIK3CD (120762378): LOW QUALITY PROTEIN: phosphatidylinositol 4,5-bisphosphate 3-kinase catalytic subunit delta isoform [K00922; EC 2.7.1.153]
  DNM3 (120756257): dynamin-3 isoform X1 [K01528; EC 3.6.5.5]
  DNM1 (120761888): dynamin-1 isoform X1 [K01528; EC 3.6.5.5]
  CTNNB1 (120754915): catenin beta 1 [K02105]
  PIK3R3 (120756367): phosphatidylinositol 3-kinase regulatory subunit gamma isoform X1 [K02649]
  PIK3R2 (120763569): phosphatidylinositol 3-kinase regulatory subunit beta [K02649]
  PIK3R1 (120765192): phosphatidylinositol 3-kinase regulatory subunit alpha isoform X1 [K02649]
  RAC1 (120759467): ras-related C3 botulinum toxin substrate 1 [K04392]
  CDC42 (120762393): cell division control protein 42 homolog isoform X1 [K04393]
  CRKL (120760550): crk-like protein isoform X1 [K04438]
  CRK (120761251): adapter molecule crk isoform X1 [K04438]
  RHOA (120758077): transforming protein RhoA [K04513]
  CLTA (120765924): clathrin light chain A isoform X1 [K04644]
  CLTB (120759052): clathrin light chain B isoform X1 [K04645]
  CLTCL1 (120760376): clathrin heavy chain 2 isoform X1 [K04646]
  CLTC (120761449): clathrin heavy chain 1 isoform X1 [K04646]
  CBL (120762499): E3 ubiquitin-protein ligase CBL [K04707; EC 2.3.2.27]
  MET (120752306): hepatocyte growth factor receptor [K05099; EC 2.7.10.1]
  CDH1 (120757590): cadherin-1 [K05689]
  CTNNA2 (120752673): catenin alpha [K05691]
  CTNNA3 (120756065): catenin alpha [K05691]
  CTNNA1 (120759403): catenin alpha [K05691]
  120758534: actin, cytoplasmic type 5 [K05692]
  ACTB (120759701): actin, cytoplasmic 1 [K05692]
  ACTG1 (120760819): actin, cytoplasmic 2 [K05692]
  VCL (120755582): vinculin isoform X1 [K05700]
  SRC (120760123): proto-oncogene tyrosine-protein kinase Src isoform X1 [K05704; EC 2.7.10.2]
  FN1 (120755371): fibronectin isoform X1 [K05717]
  ITGB1 (120749084): integrin beta-1 isoform X1 [K05719]
  PTK2 (120762784): focal adhesion kinase 1 isoform X1 [K05725; EC 2.7.10.2]
  BCAR1 (120757726): breast cancer anti-estrogen resistance protein 1 isoform X1 [K05726]
  WASF2 (120763199): LOW QUALITY PROTEIN: actin-binding protein WASF2 [K05748]
  WASF1 (120751123): actin-binding protein WASF1 isoform X1 [K05753]
  ARPC5 (120756693): actin-related protein 2/3 complex subunit 5 [K05754]
  ARPC5L (120761661): actin-related protein 2/3 complex subunit 5-like protein [K05754]
  ARPC4 (120758167): actin-related protein 2/3 complex subunit 4 [K05755]
  ARPC3 (120760594): actin-related protein 2/3 complex subunit 3 [K05756]
  ARPC1A (120759547): actin-related protein 2/3 complex subunit 1A [K05757]
  ARPC1B (120759548): actin-related protein 2/3 complex subunit 1B [K05757]
  ARPC2 (120755490): actin-related protein 2/3 complex subunit 2 isoform X1 [K05758]
  PXN (120760535): paxillin isoform X1 [K05760]
  120752311: hematopoietic lineage cell-specific protein-like [K06106]
  CTTN (120754016): src substrate cortactin isoform X1 [K06106]
  ILK (120748453): integrin-linked protein kinase [K06272; EC 2.7.11.1]
  CAV1 (120751933): caveolin-1 [K06278]
  SHC1 (120764204): SHC-transforming protein 1 [K06279]
  RHOG (120749104): Ras homolog gene family, member G [K07863]
  120762094: Ras homolog gene family, member G [K07863]
  GAB1 (120752553): GRB2-associated-binding protein 1 [K09593]
  ELMO1 (120751087): engulfment and cell motility protein 1 [K12366]
  CAV2 (120752225): caveolin-2 [K12958]
  CAV3 (120758480): caveolin-3 [K12959]
  DOCK1 (120755744): dedicator of cytokinesis protein 1 isoform X1 [K13708]
  MAD2L2 (120762189): mitotic spindle assembly checkpoint protein MAD2B [K13728]
  ARHGAP10 (120753063): rho GTPase-activating protein 10 [K13736]
  CD2AP (120750776): CD2-associated protein [K13738]
  ARHGEF26 (120757239): rho guanine nucleotide exchange factor 26 [K13744]
  SEPTIN3 (120751742): septin 3/9/12 [K16938]
  SEPTIN12 (120759559): septin 3/9/12 [K16938]
  SEPTIN9 (120761012): septin 3/9/12 [K16938]
  SEPTIN11 (120752754): septin 6/8/11 [K16939]
  SEPTIN8 (120759077): septin 6/8/11 [K16939]
  SEPTIN6 (120764808): septin 6/8/11 [K16939]
  SEPTIN2 (120757145): septin-2 isoform X1 [K16942]
  120760353: septin-2 [K16942]
  ACTR2 (120749920): actin-related protein 2 isoform X1 [K17260]
  SHC2 (120763362): SHC-transforming protein 2 [K17447]
  SHC3 (120765905): SHC-transforming protein 3 [K17448]
  SHC4 (120758926): SHC-transforming protein 4 [K17449]
  ACTR3B (120754994): actin-related protein 3B [K18584]
  ACTR3 (120755166): actin-related protein 3 [K18584]
  ELMO2 (120760003): engulfment and cell motility protein 2 [K18985]
  ELMO3 (120757972): engulfment and cell motility protein 3 [K19241]
  DNM2 (120764727): LOW QUALITY PROTEIN: dynamin-2 [K23484; EC 3.6.5.5]
  WASL (120751784): actin nucleation-promoting factor WASL isoform X1 [K23612]
